A KEGG organism pathway
Organism: Spongiibacter sp. IMCC21906 (Prokaryotes > Bacteria > other Gammaproteobacteria > Spongiibacter)
The steps and any description are KEGG's general ones. This genome's genes are matched to them by orthology.

Reactions:
Succinate semialdehyde => Succinate. Succinate semialdehyde + NAD+ + H2O <=> Succinate + NADH + H+ (R00713, EC 1.2.1.16). Catalysed by succinate-semialdehyde dehydrogenase / glutarate-semialdehyde dehydrogenase: IMCC21906_03069, IMCC21906_00006.
Succinate semialdehyde => Succinate. Succinate semialdehyde + NADP+ + H2O <=> Succinate + NADPH + H+ (R00714, EC 1.2.1.16, 1.2.1.79). Catalysed by succinate-semialdehyde dehydrogenase / glutarate-semialdehyde dehydrogenase: IMCC21906_03069, IMCC21906_00006.
L-Glutamate <=> Ammonia + 2-Oxoglutarate. L-Glutamate + NAD+ + H2O <=> 2-Oxoglutarate + Ammonia + NADH + H+ (R00243, EC 1.4.1.2). Catalysed by glutamate dehydrogenase: IMCC21906_01094.
L-Glutamate <=> Ammonia + 2-Oxoglutarate. L-Glutamate + NADP+ + H2O <=> 2-Oxoglutarate + Ammonia + NADPH + H+ (R00248, EC 1.4.1.13). Catalysed by glutamate synthase (NADPH) large chain: IMCC21906_02854; glutamate synthase (NADPH) small chain: IMCC21906_02853.
L-Glutamine + 2-Oxoglutarate => L-Glutamate. 2 L-Glutamate + NADP+ <=> L-Glutamine + 2-Oxoglutarate + NADPH + H+ (R00114, EC 1.4.1.13). Catalysed by glutamate synthase (NADPH) large chain: IMCC21906_02854; glutamate synthase (NADPH) small chain: IMCC21906_02853.
L-Glutamate => L-Glutamine. ATP + L-Glutamate + Ammonia <=> ADP + Orthophosphate + L-Glutamine (R00253, EC 6.3.1.2). Catalysed by glutamine synthetase: IMCC21906_00832, IMCC21906_00516.
L-Glutamine => Ammonia + L-Glutamate. L-Glutamine + H2O <=> L-Glutamate + Ammonia (R00256, EC 6.3.5.5). Catalysed by carbamoyl-phosphate synthase large subunit: IMCC21906_03133; carbamoyl-phosphate synthase small subunit: IMCC21906_03134.
L-Glutamine => Carbamoyl phosphate. 2 ATP + L-Glutamine + HCO3- + H2O <=> 2 ADP + Orthophosphate + L-Glutamate + Carbamoyl phosphate (R00575, EC 6.3.5.5). Catalysed by carbamoyl-phosphate synthase large subunit: IMCC21906_03133; carbamoyl-phosphate synthase small subunit: IMCC21906_03134.
2-Oxoglutaramate => 2-Oxoglutarate. 2-Oxoglutaramate + H2O <=> 2-Oxoglutarate + Ammonia (R00269, EC 3.5.1.3). Catalysed by omega-amidase: IMCC21906_02411.
L-Glutamine => D-Glucosamine 6-phosphate. L-Glutamine + D-Fructose 6-phosphate <=> L-Glutamate + D-Glucosamine 6-phosphate (R00768, EC 2.6.1.16). Catalysed by glutamine---fructose-6-phosphate transaminase (isomerizing): IMCC21906_01032, IMCC21906_00406.
L-Glutamine => 5-Phosphoribosylamine. 5-Phosphoribosylamine + Diphosphate + L-Glutamate <=> L-Glutamine + 5-Phospho-alpha-D-ribose 1-diphosphate + H2O (R01072, EC 2.4.2.14). Catalysed by amidophosphoribosyltransferase: IMCC21906_02294.
L-Alanine <=> Pyruvate. L-Alanine + 2-Oxoglutarate <=> Pyruvate + L-Glutamate (R00258, EC 2.6.1.2). Catalysed by alanine-synthesizing transaminase: IMCC21906_02188.
Pyruvate => L-Alanine. L-Alanine + NAD+ + H2O <=> Pyruvate + Ammonia + NADH + H+ (R00396, EC 1.4.1.1). Catalysed by alanine dehydrogenase: IMCC21906_01944.
L-Alanine => Pyruvate. L-Alanine + Glyoxylate <=> Pyruvate + Glycine (R00369, EC 2.6.1.44). Catalysed by alanine-glyoxylate transaminase / serine-glyoxylate transaminase / serine-pyruvate transaminase: IMCC21906_02408.
2-Oxosuccinamate => Oxaloacetate. 2-Oxosuccinamate + H2O <=> Oxaloacetate + Ammonia (R00348, EC 3.5.1.3). Catalysed by omega-amidase: IMCC21906_02411.
L-Aspartate => Oxaloacetate. L-Aspartate + H2O + Oxygen <=> Oxaloacetate + Ammonia + Hydrogen peroxide (R00357, EC 1.4.3.16). Catalysed by L-aspartate oxidase: IMCC21906_01826.
L-Aspartate => N6-(1,2-Dicarboxyethyl)-AMP. GTP + IMP + L-Aspartate <=> GDP + Orthophosphate + N6-(1,2-Dicarboxyethyl)-AMP (R01135, EC 6.3.4.4). Catalysed by adenylosuccinate synthase: IMCC21906_03070.
N6-(1,2-Dicarboxyethyl)-AMP => Fumarate. N6-(1,2-Dicarboxyethyl)-AMP <=> Fumarate + AMP (R01083, EC 4.3.2.2). Catalysed by adenylosuccinate lyase: IMCC21906_01991.
L-Aspartate => N-Carbamoyl-L-aspartate. Carbamoyl phosphate + L-Aspartate <=> Orthophosphate + N-Carbamoyl-L-aspartate (R01397, EC 2.1.3.2). Catalysed by aspartate carbamoyltransferase catalytic subunit: IMCC21906_01283.
L-Aspartate => N-(L-Arginino)succinate. ATP + L-Citrulline + L-Aspartate <=> AMP + Diphosphate + N-(L-Arginino)succinate (R01954, EC 6.3.4.5). Catalysed by argininosuccinate synthase: IMCC21906_00012.
N-(L-Arginino)succinate => Fumarate. N-(L-Arginino)succinate <=> Fumarate + L-Arginine (R01086, EC 4.3.2.1). Catalysed by argininosuccinate lyase: IMCC21906_00267.

Compounds on the reference map, across all species:
Ammonia; Pyruvate; L-Glutamate; 2-Oxoglutarate; Oxaloacetate; L-Alanine; Succinate; L-Aspartate; L-Glutamine; Fumarate; L-Asparagine; Citrate; Carbamoyl phosphate; Succinate semialdehyde; 4-Aminobutanoate; D-Glucosamine 6-phosphate; D-Aspartate; N-Carbamoyl-L-aspartate; 2-Oxoglutaramate; N-Acetyl-L-aspartate; 2-Oxosuccinamate; 5-Phosphoribosylamine; N-(L-Arginino)succinate; N6-(1,2-Dicarboxyethyl)-AMP; (S)-1-Pyrroline-5-carboxylate; N-Acetylaspartylglutamate; beta-Citryl-L-glutamate; N-Acetylaspartylglutamylglutamate

This pathway is Alanine, aspartate and glutamate metabolism - Spongiibacter sp. IMCC21906.
KEGG pathway spoi00250
Class: Metabolism > Amino acid metabolism

Related pathways:
Glycolysis / Gluconeogenesis; Citrate cycle (TCA cycle); Arginine biosynthesis; Purine metabolism; Pyrimidine metabolism; Glycine, serine and threonine metabolism; Monobactam biosynthesis; Lysine biosynthesis; Arginine and proline metabolism; Histidine metabolism; beta-Alanine metabolism; Cyanoamino acid metabolism; D-Amino acid metabolism; Glutathione metabolism; Amino sugar and nucleotide sugar metabolism; Pyruvate metabolism; Glyoxylate and dicarboxylate metabolism; Butanoate metabolism; C5-Branched dibasic acid metabolism; Nicotinate and nicotinamide metabolism; Pantothenate and CoA biosynthesis; Porphyrin metabolism; Nitrogen metabolism
